Cellulose degradation in Penicillium camemberti FM 013

Class: Glycan metabolism. Proteins placed by automatic annotation (unreviewed entries).

Other members. Genes: PCAMFM013_S001g000843 (A0A0G4NUY3), PCAMFM013_S005g000151 (A0A0G4P3V8), PCAMFM013_S011g000260 (A0A0G4PD60), PCAMFM013_S012g000255 (A0A0G4PE81), PCAMFM013_S015g000152 (A0A0G4PGV0), PCAMFM013_S016g000283 (A0A0G4PHZ1), PCAMFM013_S017g000048 (A0A0G4PI13), PCAMFM013_S016g000192 (A0A0G4PI93)
